Organism: Anaerohalosphaera lusitana. Proteins placed by automatic annotation (unreviewed entries).

Sub-pathway: 7,8-dihydrofolate from 2-amino-4-hydroxy-6-hydroxymethyl-7,8-dihydropteridine diphosphate and 4-aminobenzoate
Step 1 of 2: dihydropteroate synthase (EC 2.5.1.15). Genes: folP (STSP2_02329, A0A1U9NMG7)
  (7,8-dihydropterin-6-yl)methyl diphosphate + 4-aminobenzoate = 7,8-dihydropteroate + diphosphate [RHEA:19949]

Not placed at a step:
Other members. Genes: folK (STSP2_02189, A0A1U9NM54)

Pathway: tetrahydrofolate biosynthesis (cofactor biosynthesis) in Anaerohalosphaera lusitana.
